Pantothenate and coenzyme A biosynthesis III

Organism: Vicia faba var. faba
Source: Plant Reactome R-VFA-1119394

Inferred computationally, by protein orthology, from the curated rice pathway; names of forms and residue numbers follow that pathway's proteins.

Part of: Cofactor biosyntheses

Steps in order:

Reaction 1: pantoyl lactone+beta-alanine->pantothenate
Reaction: pantoyl lactone + b-Ala -> PanK
Location: cytosol
Catalysed by: Vfaba.Hedin2.R1.5g041560, pantoate-beta-alanine ligase activity (EC 6.3.2.1)
Where:
  pantoyl lactone = (R)-pantolactone
  b-Ala = beta-alanine zwitterion
  PanK = (R)-pantothenate
Followed by: step 2

Reaction 2: Pantothenate kinase
Reaction: PanK + ATP -> ADP + PPanK
Location: cytosol
Catalysed by: Pantothenate kinase.
Where:
  PPanK = (R)-4'-phosphonatopantothenate(3-)
  Pantothenate kinase. = any of Homologues of pantothenate kinase 4 (LOC_OS06G21980.1), Vfaba.Hedin2.R1.2g091720, Vfaba.Hedin2.R1.4g148640
  Homologues of pantothenate kinase 4 (LOC_OS06G21980.1) = any of Vfaba.Hedin2.R1.Ung102560, Vfaba.Hedin2.R1.1g096360
Follows, from another pathway: Pantoate--beta-alanine ligase (in Pantothenate biosynthesis I)

Participating genes (5): Vfaba.Hedin2.R1.1g096360, Vfaba.Hedin2.R1.2g091720, Vfaba.Hedin2.R1.4g148640, Vfaba.Hedin2.R1.5g041560, Vfaba.Hedin2.R1.Ung102560